Ergothioneine biosynthesis in Streptomyces calidiresistens

Class: Amino-acid biosynthesis. Proteins placed by automatic annotation (unreviewed entries).

Member: L-histidine N(alpha)-methyltransferase (EC 2.1.1.44). Genes: egtD (FOE67_12395, A0A7W3XX04)
  L-histidine + 3 S-adenosyl-L-methionine = hercynine + 3 S-adenosyl-L-homocysteine + 3 H(+) [RHEA:38471]
